Nicotinate and nicotinamide metabolism in Lentilactobacillus kefiri
Subsystem of Lactobacillus kefiri strain KR (Tjmoutinho/Lactobacillus), a genome-scale metabolic model of Lentilactobacillus kefiri. It holds 12 reactions and 13 genes.
The model file names no subsystems; reactions are grouped by the subsystem or pathway that their identifiers have in BiGG, VMH, KEGG or MetaCyc, so a group may be only a fragment of its pathway.

1. ATP:NAD+ 2'-phosphotransferase (rxn00077_c), EC 2.7.1.23
   ATP + NAD <-> NADP + ADP + H+  (cytosol)
   Genes: 33962_._3_._peg_._2191

2. Nicotinate D-ribonucleotide phosphohydrolase (rxn02400_c), EC 3.1.3.5
   H2O + Nicotinate ribonucleotide -> Phosphate + Nicotinate D-ribonucleoside  (cytosol)
   Genes: 33962_._3_._peg_._1176 or 33962_._3_._peg_._394

3. Nicotinate D-ribonucleoside:orthophosphate ribosyltransferase (rxn01647_c), EC 2.4.2.1
   Phosphate + Nicotinate D-ribonucleoside <-> H+ + Niacin + Ribose 1-phosphate  (cytosol)
   Genes: 33962_._3_._peg_._165

4. Nicotinate D-ribonucleotide:diphosphate phosphoribosyltransferase (rxn01265_c), EC 2.4.2.11
   PPi + Nicotinate ribonucleotide <-> PRPP + Niacin  (cytosol)
   Genes: 33962_._3_._peg_._1461 or 33962_._3_._peg_._1546

5. Nicotinate-nucleotide:pyrophosphate phosphoribosyltransferase (carboxylating) (rxn02402_c), EC 2.4.2.19
   H+ + PRPP + Quinolinate -> CO2 + PPi + Nicotinate ribonucleotide  (cytosol)
   Genes: 33962_._3_._peg_._1692 or 33962_._3_._peg_._892

6. ATP:nicotinamide-nucleotide adenylyltransferase (rxn02155_c), EC 2.7.7.1, 2.7.7.18
   ATP + Nicotinate ribonucleotide <-> PPi + Deamido-NAD  (cytosol)
   Genes: 33962_._3_._peg_._1969 or 33962_._3_._peg_._1969

7. deamido-NAD+:ammonia ligase (AMP-forming) (rxn00138_c), EC 6.3.1.5, 6.3.5.1
   ATP + NH3 + Deamido-NAD -> NAD + PPi + AMP + 2 H+  (cytosol)
   Genes: 33962_._3_._peg_._1462

8. N-Ribosylnicotinamide:orthophosphate ribosyltransferase (rxn01646_c), EC 2.4.2.1
   Phosphate + N-Ribosylnicotinamide <-> H+ + Nicotinamide + Ribose 1-phosphate  (cytosol)
   Genes: 33962_._3_._peg_._165

9. Nicotinamide amidohydrolase (rxn00938_c), EC 3.5.1.19, 3.5.1.4
   H2O + Nicotinamide -> NH3 + Niacin  (cytosol)
   Genes: 33962_._3_._peg_._446

10. Nicotinamide ribonucleotide phosphohydrolase (rxn01670_c), EC 3.1.3.5
   H2O + Nicotinamide ribonucleotide -> Phosphate + N-Ribosylnicotinamide  (cytosol)
   Genes: 33962_._3_._peg_._1176 or 33962_._3_._peg_._394

11. ATP:N-ribosylnicotinamide 5'-phosphotransferase (rxn01671_c), EC 2.7.1.22
   ATP + N-Ribosylnicotinamide <-> ADP + H+ + Nicotinamide ribonucleotide  (cytosol)
   Genes: 33962_._3_._peg_._1784 or 33962_._3_._peg_._601

12. ATP:nicotinamide-nucleotide adenylyltransferase (rxn00105_c), EC 2.7.7.1, 2.7.7.18
   ATP + Nicotinamide ribonucleotide <-> NAD + PPi  (cytosol)
   Genes: 33962_._3_._peg_._1969

Genes: 33962_._3_._peg_._1176, 33962_._3_._peg_._394, 33962_._3_._peg_._1692, 33962_._3_._peg_._892, 33962_._3_._peg_._446, 33962_._3_._peg_._1969, 33962_._3_._peg_._165, 33962_._3_._peg_._1461, 33962_._3_._peg_._1546, 33962_._3_._peg_._1784, 33962_._3_._peg_._601, 33962_._3_._peg_._2191, 33962_._3_._peg_._1462